Peptidoglycan recycling in Nitrosomonas supralitoralis

Class: Cell wall biogenesis. Proteins placed by automatic annotation (unreviewed entries).

Member: anhydro-N-acetylmuramic acid kinase (EC 2.7.1.170). Genes: anmK (C7H79_04225, A0A2P7NXN6)
  1,6-anhydro-N-acetyl-beta-muramate + ATP + H2O = N-acetyl-D-muramate 6-phosphate + ADP + H(+) [RHEA:24952]
Member: UDP-N-acetylmuramate L-alanyl-gamma-D-glutamyl-meso-2,6-diaminoheptanedioate ligase (EC 6.3.2.45). Genes: mpl (C7H79_07955, A0A2P7NVP3)
  UDP-N-acetyl-alpha-D-muramate + L-alanyl-gamma-D-glutamyl-meso-2,6-diaminopimelate + ATP = UDP-N-acetyl-alpha-D-muramoyl-L-alanyl-gamma-D-glutamyl-meso-2,6-diaminopimelate + ADP + phosphate + H(+) [RHEA:29563]
Other members. Genes: nagZ (C7H79_08830, A0A2P7NUY4)
